Organism: Rissa tridactyla. Proteins placed by automatic annotation (unreviewed entries).

Sub-pathway: alpha-D-mannose 1-phosphate from D-fructose 6-phosphate
Step 1 of 2: mannose-6-phosphate isomerase (EC 5.3.1.8). Genes: Mpi (RISTRI_R04153, A0A7L3SZ91)
  D-mannose 6-phosphate = D-fructose 6-phosphate [RHEA:12356]
Step 2 of 2: phosphomannomutase (EC 5.4.2.8). Genes: Pmm1 (RISTRI_R12310, A0A7L3SRY1), Pmm2 (RISTRI_R02749, A0A7L3SWN4)
  alpha-D-mannose 1-phosphate = D-mannose 6-phosphate [RHEA:11140]

Not placed at a step:
Other members. Genes: Gmppba (RISTRI_R00095, A0A7L3T7H3)

Pathway: GDP-alpha-D-mannose biosynthesis (nucleotide-sugar biosynthesis) in Rissa tridactyla.
